# Degradation of flavonoids - Sphingomonas bisphenolicum
KEGG pathway sbin00946
Organism: Sphingomonas bisphenolicum (Prokaryotes > Bacteria > Alphaproteobacteria > Sphingomonas)
Derived from the reference map by orthology, which does not show that the pathway is active here.
Class: Metabolism > Biosynthesis of other secondary metabolites

Flavonoids are polyphenolic compounds with the C6-C3-C6 skeleton structure. Natural flavonoids, including their O-glycoside and C-glycoside forms, are synthesized as plant secondary metabolites and thus ubiquitously found in foods of plant origin. Because of the potential health benefits of dietary flavonoids, there has been much interest in characterizing the involvement of gut microbiome and identifying key metabolites and their interactions. For example, equol metabolized from soy products is known to have estrogenic activity.

Reactions
  (2E,4E)-2,4-Dihydroxy-4-[6-(4-hydroxyphenyl)-2,4-dioxodihydro-2H-pyran-3(4H)-ylidene]but-2-enoate => Oxaloacetate + 5-(4-Hydroxyphenyl)-3-oxovalero-delta-lactone. (2E,4E)-2,4-Dihydroxy-4-[6-(4-hydroxyphenyl)-2,4-dioxodihydro-2H-pyran-3(4H)-ylidene]but-2-enoate + H2O <=> 5-(4-Hydroxyphenyl)-3-oxovalero-delta-lactone + Oxaloacetate (R13076). Catalysed by naringenin degradation protein FdeJ: SBA_ch2_3550.
  Daidzin => Daidzein. Daidzin + H2O <=> Daidzein + beta-D-Glucose (R13051, EC 3.2.1.21). Catalysed by beta-glucosidase: SBA_ch1_00860, SBA_ch1_18730, SBA_ch1_21090, SBA_ch1_21100, SBA_ch1_35610, SBA_ch2_5750, SBA_ch2_8010; beta-glucosidase: SBA_ch1_34180, bgl (SBA_ch2_2820).
  Genistin => Genistein. Genistin + H2O <=> Genistein + beta-D-Glucose (R13052, EC 3.2.1.21). Catalysed by beta-glucosidase: SBA_ch1_00860, SBA_ch1_18730, SBA_ch1_21090, SBA_ch1_21100, SBA_ch1_35610, SBA_ch2_5750, SBA_ch2_8010; beta-glucosidase: SBA_ch1_34180, bgl.
  Rutin => Isoquercitrin. Rutin + H2O <=> Isoquercitrin + beta-L-Rhamnose (R13063, EC 3.2.1.40). Catalysed by alpha-L-rhamnosidase: SBA_ch2_3090.
  Isoquercitrin => Quercetin. Isoquercitrin + H2O <=> Quercetin + beta-D-Glucose (R13065, EC 3.2.1.21). Catalysed by beta-glucosidase: SBA_ch1_00860, SBA_ch1_18730, SBA_ch1_21090, SBA_ch1_21100, SBA_ch1_35610, SBA_ch2_5750, SBA_ch2_8010; beta-glucosidase: SBA_ch1_34180, bgl.
  Naringin => Naringenin 7-O-beta-D-glucoside. Naringin + H2O <=> Naringenin 7-O-beta-D-glucoside + beta-L-Rhamnose (R13064, EC 3.2.1.40). Catalysed by alpha-L-rhamnosidase: SBA_ch2_3090.
  Naringenin 7-O-beta-D-glucoside => Naringenin. Naringenin 7-O-beta-D-glucoside + H2O <=> Naringenin + beta-D-Glucose (R13081, EC 3.2.1.21). Catalysed by beta-glucosidase: SBA_ch1_00860, SBA_ch1_18730, SBA_ch1_21090, SBA_ch1_21100, SBA_ch1_35610, SBA_ch2_5750, SBA_ch2_8010; beta-glucosidase: SBA_ch1_34180, bgl.
